One subsystem of EMBL GEMs Sphingopyxis terrae NBRC 15098 203 1, a genome-scale metabolic model of Sphingopyxis terrae NBRC 15098 203 1: 66 reactions and 4 genes.
The model file names no subsystems; reactions are grouped by the subsystem or pathway that their identifiers have in BiGG, VMH, KEGG or MetaCyc, so a group may be only a fragment of its pathway.

reaction | equation | compartment | EC | gene rule | PMID
LalaDgluMdap (tripeptide) transport via diffusion (extracellular to periplasm) | L-alanine-D-glutamate-meso-2,6-diaminoheptanedioate [extracellular space] <-> L-alanine-D-glutamate-meso-2,6-diaminoheptanedioate [periplasm] | several | - | - | -
LalaDgluMdapDala (pentapeptide) transport via diffusion (extracellular to periplasm) | L-alanine-D-glutamate-meso-2,6-diaminoheptanedioate-D-alanine [extracellular space] <-> L-alanine-D-glutamate-meso-2,6-diaminoheptanedioate-D-alanine [periplasm] | several | - | - | -
Acetate transport via diffusion (extracellular to periplasm) | Acetate [extracellular space] <-> Acetate [periplasm] | several | - | WP_062901586.1 or WP_062901694.1 | -
Agmatine transport via diffusion (extracellular to periplasm) | Agmatine [extracellular space] <-> Agmatine [periplasm] | several | - | - | -
D-alanyl-D-alanine (DalaDala) transport via diffusion (extracellular to periplasm) | D-Alanyl-D-alanine [extracellular space] <-> D-Alanyl-D-alanine [periplasm] | several | - | - | -
L-alanine transport via diffusion (extracellular to periplasm) | L-Alanine [extracellular space] <-> L-Alanine [periplasm] | several | - | - | -
Arsenite transport via diffusion (extracellular to periplasm) | Arsenite [extracellular space] <-> Arsenite [periplasm] | several | - | - | -
L-aspartate transport via diffusion (extracellular to periplasm) | L-Aspartate [extracellular space] <-> L-Aspartate [periplasm] | several | - | - | -
Beta-alanine transport via diffusion (extracellular to periplasm) | Beta-Alanine [extracellular space] <-> Beta-Alanine [periplasm] | several | - | - | -
Butyrate transport via diffusion (extracellular to periplasm) | Butyrate (n-C4:0) [extracellular space] <-> Butyrate (n-C4:0) [periplasm] | several | - | WP_062901586.1 or WP_062901694.1 | -
Calcium (Ca+2) transport via diffusion (extracellular to periplasm) | Calcium [extracellular space] <-> Calcium [periplasm] | several | 3.6.3.8 | WP_062901586.1 or WP_062901694.1 | -
Cadmium (Cd+2) transport via diffusion (extracellular to periplasm) | Cadmium [extracellular space] <-> Cadmium [periplasm] | several | - | WP_062901586.1 or WP_062901694.1 | -
Chloride (Cl-1) transport via diffusion (extracellular to periplasm) | Chloride [extracellular space] <-> Chloride [periplasm] | several | - | WP_062901586.1 or WP_062901694.1 | -
CO2 transport via diffusion (extracellular to periplasm) | CO2 [extracellular space] <-> CO2 [periplasm] | several | - | WP_062901586.1 or WP_062901694.1 | -
Cobalt (Co+2) transport via diffusion (extracellular to periplasm) | Co2+ [extracellular space] <-> Co2+ [periplasm] | several | - | WP_062901586.1 or WP_062901694.1 | -
Copper (Cu+2) transport via diffusion (extracellular to periplasm) | Cu2+ [extracellular space] <-> Cu2+ [periplasm] | several | - | WP_062901586.1 or WP_062901694.1 | -
Copper (Cu+1) transport via diffusion (extracellular to periplasm) | Cu+ [extracellular space] <-> Cu+ [periplasm] | several | - | WP_062901586.1 or WP_062901694.1 | -
L-cysteine transport via diffusion (extracellular to periplasm) | L-Cysteine [extracellular space] <-> L-Cysteine [periplasm] | several | - | - | -
Decanoate transport via diffusion (extracellular to periplasm) | Decanoate (n-C10:0) [extracellular space] <-> Decanoate (n-C10:0) [periplasm] | several | - | - | -
D-serine transport via diffusion (extracellular to periplasm) | D-Serine [extracellular space] <-> D-Serine [periplasm] | several | - | - | -
Ethanol transport via diffusion (extracellular to periplasm) | Ethanol [extracellular space] <-> Ethanol [periplasm] | several | - | WP_062901586.1 or WP_062901694.1 | -
Iron (II) transport via diffusion (extracellular to periplasm) | Fe2+ [extracellular space] <-> Fe2+ [periplasm] | several | - | WP_062901586.1 or WP_062901694.1 | -
Iron (III) transport via diffusion (extracellular to periplasm) | Fe3+ [extracellular space] <-> Fe3+ [periplasm] | several | - | WP_062901586.1 or WP_062901694.1 | -
Formate transport via diffusion (extracellular to periplasm) | Formate [extracellular space] <-> Formate [periplasm] | several | - | WP_062901586.1 or WP_062901694.1 | -
Fumarate transport via diffusion (extracellular to periplasm) | Fumarate [extracellular space] <-> Fumarate [periplasm] | several | - | - | -
D-galacturonate transport via diffusion (extracellular to periplasm) | D-Galacturonate [extracellular space] <-> D-Galacturonate [periplasm] | several | - | WP_062901586.1 or WP_062901694.1 | -
Glucose transport via diffusion (extracellular to periplasm) | D-Glucose [extracellular space] <-> D-Glucose [periplasm] | several | - | - | -
D-glucuronat transport via diffusion (extracellular to periplasm) | D-Glucuronate [extracellular space] <-> D-Glucuronate [periplasm] | several | - | WP_062901586.1 or WP_062901694.1 | -
Glycerol-3-phosphate transport via diffusion (extracellular to periplasm) | Glycerol 3-phosphate [extracellular space] <-> Glycerol 3-phosphate [periplasm] | several | - | - | -
Glycerol transport via diffusion (extracellular to periplasm) | Glycerol [extracellular space] <-> Glycerol [periplasm] | several | - | WP_062901586.1 or WP_062901694.1 | -
Glycine transport via diffusion (extracellular to periplasm) | Glycine [extracellular space] <-> Glycine [periplasm] | several | - | - | -
Glutathione transport via diffusion (extracellular to periplasm) | Reduced glutathione [extracellular space] <-> Reduced glutathione [periplasm] | several | - | - | -
H2O transport via diffusion (extracellular to periplasm) | H2O [extracellular space] <-> H2O [periplasm] | several | - | WP_062901108.1 or WP_062901586.1 or WP_062901680.1 or WP_062901694.1 (can also be spontaneous) | -
Hydrogen transport via diffusion (extracellular to periplasm) | H2 [extracellular space] <-> H2 [periplasm] | several | - | WP_062901586.1 or WP_062901694.1 | -
L-histidine transport via diffusion (extracellular to periplasm) | L-Histidine [extracellular space] <-> L-Histidine [periplasm] | several | - | - | -
Proton transport via diffusion (extracellular to periplasm) | H+ [extracellular space] <-> H+ [periplasm] | several | - | WP_062901586.1 or WP_062901694.1 | -
Hypoxanthine transport via diffusion (extracellular to periplasm) | Hypoxanthine [extracellular space] <-> Hypoxanthine [periplasm] | several | - | WP_062901586.1 or WP_062901694.1 | -
L-isoleucine transport via diffusion (extracellular to periplasm) | L-Isoleucine [extracellular space] <-> L-Isoleucine [periplasm] | several | - | WP_062901586.1 or WP_062901694.1 | -
Potassium transport via diffusion (extracellular to periplasm) | Potassium [extracellular space] <-> Potassium [periplasm] | several | - | WP_062901586.1 or WP_062901694.1 | -
L-leucine transport via diffusion (extracellular to periplasm) | L-Leucine [extracellular space] <-> L-Leucine [periplasm] | several | - | WP_062901586.1 or WP_062901694.1 | -
D-Malate transport via diffusion (extracellular to periplasm) | D-Malate [extracellular space] <-> D-Malate [periplasm] | several | - | - | -
Methanol transport via diffusion (extracellular to periplasm) | Methanol [extracellular space] <-> Methanol [periplasm] | several | - | WP_062901586.1 or WP_062901694.1 | -
L-methionine transport via diffusion (extracellular to periplasm) | L-Methionine [extracellular space] <-> L-Methionine [periplasm] | several | - | - | -
Magnesium (Mg+2) transport via diffusion (extracellular to periplasm) | Magnesium [extracellular space] <-> Magnesium [periplasm] | several | - | WP_062901586.1 or WP_062901694.1 | -
Manganese (Mn+2) transport via diffusion (extracellular to periplasm) | Mn2+ [extracellular space] <-> Mn2+ [periplasm] | several | - | WP_062901586.1 or WP_062901694.1 | -
Molybdate transport via diffusion (extracellular to periplasm) | Molybdate [extracellular space] <-> Molybdate [periplasm] | several | - | WP_062901586.1 or WP_062901694.1 | -
Nitrious oxide transport via diffusion (extracellular to periplasm) | Nitrous oxide [extracellular space] <-> Nitrous oxide [periplasm] | several | - | - | -
Sodium transport via diffusion (extracellular to periplasm) | Sodium [extracellular space] <-> Sodium [periplasm] | several | - | WP_062901586.1 or WP_062901694.1 | -
Ammonia transport via diffusion (extracellular to periplasm) | Ammonium [extracellular space] <-> Ammonium [periplasm] | several | - | WP_062901586.1 or WP_062901694.1 (can also be spontaneous) | -
Nickel transport via diffusion (extracellular to periplasm) | Nickel [extracellular space] <-> Nickel [periplasm] | several | - | WP_062901586.1 or WP_062901694.1 | -
Nitrite transport via diffusion (extracellular to periplasm) | Nitrite [extracellular space] <-> Nitrite [periplasm] | several | - | WP_062901586.1 or WP_062901694.1 | -
Nitrate transport via diffusion (extracellular to periplasm) | Nitrate [extracellular space] <-> Nitrate [periplasm] | several | - | WP_062901586.1 or WP_062901694.1 | -
Oxaloacetate transport via diffusion extracellular to periplasm | Oxaloacetate [extracellular space] <-> Oxaloacetate [periplasm] | several | 5.3.2.2 | - | -
Octanoate transport via diffusion (extracellular to periplasm) | Octanoate (n-C8:0) [extracellular space] <-> Octanoate (n-C8:0) [periplasm] | several | - | - | -
Orotate transport via diffusion (extracellular to periplasm) | Orotate [extracellular space] <-> Orotate [periplasm] | several | - | - | -
Phosphate transport via diffusion (extracellular to periplasm) | Phosphate [extracellular space] <-> Phosphate [periplasm] | several | - | WP_062901586.1 or WP_062901694.1 | -
Propionate transport via diffusion | Propionate (n-C3:0) [extracellular space] <-> Propionate (n-C3:0) [periplasm] | several | - | WP_062901586.1 or WP_062901694.1 | -
L-Prolinylglycine transport via diffusion (extracellular to periplasm) | L-Prolinylglycine [extracellular space] <-> L-Prolinylglycine [periplasm] | several | - | - | -
Pyruvate transport via diffusion (extracellular to periplasm) | Pyruvate [extracellular space] <-> Pyruvate [periplasm] | several | - | WP_062901586.1 or WP_062901694.1 | -
Sulfite transport via diffusion (extracellular to periplasm) | Sulfite [extracellular space] <-> Sulfite [periplasm] | several | - | WP_062901586.1 or WP_062901694.1 | -
Sulfate transport via diffusion (extracellular to periplasm) | Sulfate [extracellular space] <-> Sulfate [periplasm] | several | - | WP_062901586.1 or WP_062901694.1 | -
Succinate transport via diffusion (extracellular to periplasm) | Succinate [extracellular space] <-> Succinate [periplasm] | several | - | - | -
Taurine transport via diffusion (extracellular to periplasm) | Taurine [extracellular space] <-> Taurine [periplasm] | several | - | WP_062901586.1 or WP_062901694.1 | -
Thiosulfate transport via diffusion (extracellular to periplasm) | Thiosulfate [extracellular space] <-> Thiosulfate [periplasm] | several | - | WP_062901586.1 or WP_062901694.1 | -
L-valine transport via diffusion (extracellular to periplasm) | L-Valine [extracellular space] <-> L-Valine [periplasm] | several | - | WP_062901586.1 or WP_062901694.1 | -
Zinc (Zn+2) transport via diffusion (extracellular to periplasm) | Zinc [extracellular space] <-> Zinc [periplasm] | several | - | WP_062901586.1 or WP_062901694.1 | -

Subsystem: Transport, Outer Membrane Porin